Tetrahydrofolylpolyglutamate biosynthesis in Chloropsis hardwickii

Class: Cofactor biosynthesis. Proteins placed by automatic annotation (unreviewed entries).

Member: tetrahydrofolate synthase (EC 6.3.2.17). Genes: Fpgs (CHLHAR_R11602, A0A850UPG6)
  (6S)-5,6,7,8-tetrahydrofolyl-(gamma-L-Glu)(n) + L-glutamate + ATP = (6S)-5,6,7,8-tetrahydrofolyl-(gamma-L-Glu)(n+1) + ADP + phosphate + H(+) [RHEA:10580]
